A KEGG organism pathway
Organism: Mycobacteroides stephanolepidis (Prokaryotes > Bacteria > Actinomycetota > Mycobacteroides)
Derived from the reference map by orthology, which does not show that the pathway is active here.

## Genes
- MSTE_01606: putative ribonuclease E Rne [K08300; EC 3.1.26.12]
- eno_1 (MSTE_00270): enolase [K01689; EC 4.2.1.11]
- eno_2 (MSTE_01119): enolase [K01689; EC 4.2.1.11]
- pnp (MSTE_03086): polyribonucleotide nucleotidyltransferase [K00962; EC 2.7.7.8]
- deaD (MSTE_01361): ATP-dependent RNA helicase DeaD [K05592; EC 5.6.2.7]
- MSTE_02204: helicase [K03654; EC 5.6.2.4]
- rho (MSTE_01411): transcription termination factor Rho [K03628]
- rnj (MSTE_03063): ribonuclease J [K12574; EC 3.1.-.-]
- dnaK (MSTE_04459): chaperone protein DnaK [K04043]
- groL_1 (MSTE_00610): 60 kDa chaperonin [K04077; EC 5.6.1.7]
- groL_2 (MSTE_03877): 60 kDa chaperonin [K04077; EC 5.6.1.7]
- ppk (MSTE_03267): polyphosphate kinase [K00937; EC 2.7.4.1]
- MSTE_01011: hypothetical protein [K22468; EC 2.7.4.34]
- MSTE_04311: hypothetical protein [K22468; EC 2.7.4.34]
- MSTE_05021: poly(A) polymerase PcnA [K00974; EC 2.7.7.72, 3.1.3.-, 3.1.4.-]

Name of this pathway: RNA degradation - Mycobacteroides stephanolepidis
KEGG pathway mste03018
Class: Genetic Information Processing > Folding, sorting and degradation
